EMBL GEMs Corynebacterium urealyticum DSM 7109, a genome-scale metabolic model of Corynebacterium urealyticum DSM 7109: subsystems with one or two reactions
The model file names no subsystems; reactions are grouped by the subsystem or pathway that their identifiers have in BiGG, VMH, KEGG or MetaCyc, so a group may be only a fragment of its pathway.

1. 3 Hydroxyacyl ACPCoA Transacylase
   (R)-3-Hydroxyoctanoyl-[acyl-carrier protein] + CoA <=> Acyl carrier protein + (R)-Hydroxyoctanoyl-CoA  (cytosol)
2. 3R  3 Hydroxyacyl CoANADP oxidoreductase, EC 1.1.1.36
   3-Oxooctanoyl-CoA + H+ + NADPH <=> NADP+ + (R)-Hydroxyoctanoyl-CoA  (cytosol)
Subsystem: PHAs Metabolism

1. 3-oxoadipyl-CoA thiolase, EC 2.3.1.174
   CoA + 3-Oxoadipyl-CoA => Acetyl-CoA + Succinyl-CoA  (cytosol)
   Genes: CKV82_RS10125
Subsystem: Benzoate degradation

1. 4-Aminobutyraldehyde:NAD+ oxidoreductase, EC 1.2.1.3
   4-Aminobutanal + H2O + NADP+ => 4-Aminobutanoate + 2 H+ + NADPH  (cytosol)
   Genes: exaC
Subsystem: Urea cycle and metabolism of amino groups

1. 4 carboxy 2 hydroxymuconate 6 semialdehyde dehydrogenase, EC 1.2.1.60
   H2O + NAD+ + 2-Hydroxy-5-carboxymethylmuconate-Semialdehyde => 2 H+ + NADH + 5-Carboxymethyl-2-hydroxymuconate  (cytosol)
2. 2-hydroxyhepta-2,4-diene-1,7-dioate isomerase
   2-Hydroxyhepta-2-4-dienedioate <=> 2-Oxohept-3-ene-1,7-dioate  (cytosol)
   Genes: CKV82_RS00975 or CKV82_RS05630
Subsystem: Tyrosine metabolism

1. Phosphoacetylglucosamine mutase, EC 5.4.2.3
   N-Acetyl-D-glucosamine 6-phosphate <=> N-Acetyl-D-glucosamine 1-phosphate  (cytosol)
   Genes: glmM
Subsystem: Aminosugars metabolism

1. Adenylate kinase (Inorganic triphosphate), EC 2.7.4.3
   AMP + Inorganic triphosphate <=> ADP + Diphosphate  (cytosol)
   Genes: CKV82_RS09225
Subsystem: Nucleotide Metabolism

1. 4 amino 5 hydroxymethyl 2 methylpyrimidine synthetase
   5-amino-1-(5-phospho-D-ribosyl)imidazole + 2 H+ => 4-Amino-5-hydroxymethyl-2-methylpyrimidine + Glycolaldehyde + Phosphate  (cytosol)
   Genes: thiC
Subsystem: Thiamine metabolism

1. 4 amino 5 hydroxymethyl 2 methylpyrimidine synthetase
   5-amino-1-(5-phospho-D-ribosyl)imidazole + H2O => 4-Amino-5-hydroxymethyl-2-methylpyrimidine + Glycolaldehyde + 0.5 O2 + Phosphate  (cytosol)
   Genes: thiC
Subsystem: Coenzymes and prosthetic groups

1. Phosphoribosylaminoimidazole carboxylase, EC 4.1.1.21
   5-amino-1-(5-phospho-D-ribosyl)imidazole + CO2 <=> 5-amino-1-(5-phospho-D-ribosyl)imidazole-4-carboxylate + H+  (cytosol)
   Genes: (CKV82_RS09715 and purE) or (CKV82_RS09715 and CKV82_RS09820)
Subsystem: IMP Biosynthesis

1. S-adenosylmethione:2-demthylmenaquinone methyltransferase (menaquinone 8)
   2-Demethylmenaquinone 8 + S-Adenosyl-L-methionine + H+ => S-Adenosyl-L-homocysteine + Menaquinol 8  (cytosol)
   Genes: CKV82_RS08730
Subsystem: Ubiquinone Biosynthesis

1. Betaine-aldehyde dehydrogenase, EC 1.2.1.8
   Betaine aldehyde + H2O + NAD+ => Glycine betaine + 2 H+ + NADH  (cytosol)
   Genes: CKV82_RS01180
2. Glycine-cleavage complex, EC 1.4.4.2
   Glycine + H+ + Lipoylprotein => CO2 + S Aminomethyldihydrolipoylprotein  (cytosol)
   Genes: gcvP
Subsystem: Glycine, serine and threonine metabolism

1. Betaine-aldehyde dehydrogenase, EC 1.2.1.8
   Betaine aldehyde + H2O + NADP+ => Glycine betaine + 2 H+ + NADPH  (cytosol)
   Genes: CKV82_RS01180
Subsystem: Alternate Carbon and Nitrogen source, Amines and Polyamines Metabolism

1. Choline dehydrogenase, EC 1.1.1.1
   Choline + NAD+ => Betaine aldehyde + H+ + NADH  (cytosol)
   Genes: WP_012360053.1
Subsystem: Other Amino Acid Metabolism

1. DCMP deaminase, EC 3.5.4.12
   DCMP + H+ + H2O <=> DUMP + Ammonium  (cytosol)
2. DCTP deaminase, EC 3.5.4.13
   CTP + H+ + H2O => Ammonium + UTP  (cytosol)
   Genes: dcd
Subsystem: Pyrimidine metabolism

1. Deoxyguanosine kinase, EC 2.7.1.113, 2.7.1.145, 2.7.1.74
   ATP + Deoxyguanosine => ADP + DGMP + H+  (cytosol)
2. Nucleoside diphosphate kinase  ATPIDP, EC 2.7.4.6
   ATP + IDP => ADP + ITP  (cytosol)
   Genes: ndk
Subsystem: Purine metabolism

1. Dihydroneopterin aldolase
   Dihydroneopterin => Glycolaldehyde + 2 Amino 4 hydroxy 6 hydroxymethyl 7 8 dihydropteridine  (cytosol)
2. PABB, EC 2.6.1.85
   Chorismate + Ammonium => 4-amino-4-deoxychorismate + H2O  (cytosol)
   Genes: CKV82_RS07635
Subsystem: Folate biosynthesis

1. DHORD3, EC 1.3.3.1
   (S)-Dihydroorotate + Menaquinone 6 <=> Orotate + Menaquinol 6  (cytosol)
   Genes: CKV82_RS08845
Subsystem: UTP/CTP de novo Synthesis

1. GTP cyclohydrolase II
   GTP + 3 H2O => Formate + 2 H+ + Diphosphate + 2 5 Diamino 6 hydroxy 4 5 phosphoribosylamino pyrimidine  (cytosol)
   Genes: WP_012360231.1
2. Diaminohydroxyphosphoribosylaminopyrimidine deaminase
   H+ + H2O + 2 5 Diamino 6 hydroxy 4 5 phosphoribosylamino pyrimidine => 5-Amino-6-(5'-phosphoribosylamino)uracil + Ammonium  (cytosol)
   Genes: ribD
Subsystem: Riboflavin metabolism

1. Fumarate reductase / succinate dehydrogenase (irreversible) (periplasmic, membrane potential dissipating)
   Menaquinone 8 [cytosol] + Succinate [cytosol] + 2 H+ [periplasm] => Fumarate [cytosol] + 2 H+ [cytosol] + Menaquinol 8 [cytosol]
   Genes: CKV82_RS08425 and CKV82_RS08430 and CKV82_RS08435
Subsystem: Central Metabolism

1. Glycine cleavage complex, EC 2.1.2.10
   5,6,7,8-Tetrahydrofolate + S Aminomethyldihydrolipoylprotein => 5,10-Methylenetetrahydrofolate + Ammonium + Dihydrolipolprotein  (cytosol)
   Genes: gcvT or (gcvH and gcvT)
Subsystem: One carbon pool by folate

1. Glyoxylate oxidase
   Glyoxylate + H2O + NAD+ => 2 H+ + NADH + Oxalate  (cytosol)
   Genes: exaC
Subsystem: Glyoxylate and dicarboxylate metabolism

1. D-Glyceraldehyde dehydrogenase, EC 1.2.1.3
   D-Glyceraldehyde + H2O + NAD+ => (R)-Glycerate + 2 H+ + NADH  (cytosol)
   Genes: exaC or WP_012361230.1
Subsystem: Glycerolipid metabolism

1. Glyoxalase I; Ni-dependent, EC 4.4.1.5
   (R)-S-Lactoylglutathione <=> Reduced glutathione + Methylglyoxal  (cytosol)
Subsystem: Calvin cycle/Pentose phosphate pathway

1. HCO3 equilibration reaction, EC 4.2.1.1
   CO2 + H2O <=> H+ + Bicarbonate  (cytosol)
   Genes: WP_012360916.1 (can also be spontaneous)
Subsystem: Butanoate metabolism

1. HSDx, EC 1.1.1.3
   L-Homoserine + NAD+ <=> L-Aspartate 4-semialdehyde + H+ + NADH  (cytosol)
   Genes: CKV82_RS00615
Subsystem: Glycine, serine, alanine, and threonine metabolism

1. Isocitrate dehydrogenase (NAD), EC 1.1.1.41
   Isocitrate + NAD+ <=> 2-Oxoglutarate + CO2 + NADH  (cytosol)
   Genes: CKV82_RS02885
Subsystem: Citrate cycle (TCA cycle)

1. Potassium transport out via proton antiport
   Potassium [cytosol] + H+ [extracellular space] => H+ [cytosol] + Potassium [extracellular space]
   Genes: CKV82_RS06645 or CKV82_RS06650 or CKV82_RS06655
Subsystem: Channel-type facilitator

1. LDH D1
   D-Lactate + Menaquinone 6 => Pyruvate + Menaquinol 6  (cytosol)
Subsystem: Respiratory chain

1. Mannose 1 phosphate guanylyltransferase, EC 2.7.7.13
   GTP + H+ + D-Mannose 1-phosphate => GDP-D-mannose + Diphosphate  (cytosol)
   Genes: manB
Subsystem: Fructose and mannose metabolism

1. Myo Inositol 1 phosphate synthase, EC 5.5.1.4
   D-Glucose 6-phosphate => 1D-myo-Inositol 1-phosphate  (cytosol)
   Genes: CKV82_RS07220
Subsystem: Inositol phosphate metabolism

1. Methylmalonate-semialdehyde dehydrogenase (propanol), EC 1.2.1.87
   CoA + NAD+ + Propanal <=> H+ + NADH + Propanoyl-CoA  (cytosol)
Subsystem: 1 2 Propanediol Catabolism

1. Maltose phosphorylase, EC 2.4.1.8
   Maltose + Phosphate => D-Glucose + Beta D Glucose 1 phosphate  (cytosol)
   Genes: CKV82_RS08420
Subsystem: Starch and sucrose metabolism

1. NADH dehydrogenase  Menaquinone 7  no proton
   H+ + NADH + Menaquinone 7 => NAD+ + Menaquinol 7  (cytosol)
   Genes: CKV82_RS02480
2. Nitrate reductase
   2 H+ [cytosol] + Nitrate [cytosol] + Menaquinol 7 [cytosol] => H2O [cytosol] + Nitrite [cytosol] + 2 H+ [extracellular space] + Menaquinone 7 [cytosol]
Subsystem: Membrane bioenergetics

1. NAPRTase, EC 2.4.2.11
   H+ + Nicotinate + 5-Phospho-alpha-D-ribose 1-diphosphate => Nicotinate D-ribonucleotide + Diphosphate  (cytosol)
   Genes: WP_012360719.1
Subsystem: Nicotinate and nicotinamide metabolism

1. Ammomnium proton dissociation
   H+ + Ammonia <=> Ammonium  (cytosol)
   Genes: none (spontaneous)
Subsystem: Other

1. Nucleoside-triphosphatase (ATP), EC 3.6.4.9
   ATP + H2O => ADP + H+ + Phosphate  (cytosol)
   Genes: rsgA or WP_012360937.1 or dnaK
2. ATP maintenance requirement, EC 3.6.1.15, 3.6.1.3, 3.6.1.5
   ATP + H2O => ADP + H+ + Phosphate  (cytosol)
   Genes: none (spontaneous)
Subsystem: Biomass and maintenance functions

1. NTRARz
   Nitrate + Reduced thioredoxin => H2O + Nitrite + Oxidized thioredoxin  (cytosol)
   Genes: ahpC
Subsystem: Nitrite metabolism

1. Ornithine transacetylase, EC 2.3.1.35
   N2-Acetyl-L-ornithine + L-Glutamate <=> N-Acetyl-L-glutamate + L Ornithine  (cytosol)
2. Ornithine carbamoyltransferase, EC 2.1.3.3
   Carbamoyl phosphate + L Ornithine <=> L-Citrulline + H+ + Phosphate  (cytosol)
Subsystem: Amino acids and related molecules

1. Oxalate decarboxylase, EC 4.1.1.2
   H+ + Oxalate => CO2 + Formate  (cytosol)
Subsystem: Photorespiration/Glyoxylate Degredation

1. Phenylacetic acid transport via outer membrane porin
   Phenylacetic acid [extracellular space] <=> Phenylacetic acid [periplasm]
Subsystem: Aromatic Acid Breakdown

1. Pyruvate dehydrogenase (lipoamide), EC 1.2.4.1
   H+ + Pyruvate + Lipoamide => CO2 + S-Acetyldihydrolipoamide  (cytosol)
   Genes: lpdA
2. Pyruvate dehydrogenase (dihydrolipoamide) reversible, EC 2.3.1.12
   CoA + S-Acetyldihydrolipoamide <=> Acetyl-CoA + Dihydrolipoamide  (cytosol)
Subsystem: Gluconeogenesis

1. Polyphosphate kinase
   ATP + Diphosphate => ADP + Inorganic triphosphate  (cytosol)
   Genes: WP_012359846.1
2. Polyphosphate kinase
   ATP + Phosphate => ADP + Diphosphate  (cytosol)
   Genes: WP_012359846.1
Subsystem: Respiration

1. 4'-Phosphopantothenate:L-cysteine ligase, EC 6.3.2.5
   D-4'-Phosphopantothenate + ATP + L-Cysteine => N-((R)-4-Phosphopantothenoyl)-L-cysteine + AMP + H+ + Diphosphate  (cytosol)
   Genes: coaBC
Subsystem: CoA Biosynthesis

1. Sulfate adenylyltransferase, EC 2.7.7.4
   ATP + H+ + Sulfate => Adenosine 5'-phosphosulfate + Diphosphate  (cytosol)
   Genes: CKV82_RS05975 and cysD
Subsystem: Nucleotides

1. SHCHCS
   Isochorismate + Succinic semialdehyde => 2-Succinyl-6-hydroxy-2,4-cyclohexadiene-1-carboxylate + Pyruvate  (cytosol)
   Genes: menD
2. SHCHF2
   Fe2+ + Sirohydrochlorin 2 => 2 H+ + Siroheme  (cytosol)
   Genes: WP_012360092.1
Subsystem: Cofactor Metabolism

1. Serine-pyruvate aminotransferase, EC 2.6.1.51
   Pyruvate + L-Serine <=> L-Alanine + Hydroxypyruvate  (cytosol)
Subsystem: Alanine, aspartate and glutamate metabolism

1. Succinyl-coA reductase (NADPH), EC 1.2.1.76
   H+ + NADPH + Succinyl-CoA <=> CoA + NADP+ + Succinic semialdehyde  (cytosol)
   Genes: CKV82_RS04750
Subsystem: Oxidoreduction of electron transfer metabolites

1. Succinate:fumarate antiporter
   Succinate [cytosol] + Fumarate [extracellular space] <=> Fumarate [cytosol] + Succinate [extracellular space]
   Genes: CKV82_RS04690
Subsystem: FUM transport

1. Hydrogen peroxide reductase (thioredoxin), EC 1.11.1.16
   Hydrogen peroxide + Reduced thioredoxin => 2 H2O + Oxidized thioredoxin  (cytosol)
   Genes: (bcp and WP_012361201.1) or (bcp and trxA)
Subsystem: Cofactor and Prosthetic Group Metabolism

1. Tryptophan transaminase, EC 2.6.1.27
   2-Oxoglutarate + L-Tryptophan <=> L-Glutamate + Indolepyruvate  (cytosol)
   Genes: CKV82_RS08670
Subsystem: Tryptophan metabolism

1. Urease, EC 3.5.1.5
   2 H+ + H2O + Urea => CO2 + 2 Ammonium  (cytosol)
   Genes: (CKV82_RS06125 and CKV82_RS06130 and ureC) or (CKV82_RS06125 and CKV82_RS06130 and ureC and ureE and CKV82_RS06145 and ureG and CKV82_RS06155)
Subsystem: UREA CYCLE